Pathway: Fructose and mannose metabolism - Corynebacterium suranareeae
KEGG pathway csur00051
Organism: Corynebacterium suranareeae (Prokaryotes > Bacteria > Actinomycetota > Corynebacterium)
Genes are placed on KEGG's reference pathway by orthology. The organism may not use every step.
Class: Metabolism > Carbohydrate metabolism

## GDP-Man biosynthesis, Fru-6P => GDP-Man (module M01000, complete in this genome)
Step 1: D-Fructose 6-phosphate <=> D-Mannose 6-phosphate. D-Mannose 6-phosphate <=> D-Fructose 6-phosphate (R00772, EC 5.3.1.8). Catalysed by mannose-6-phosphate isomerase: manA (N24_0872).
Step 2: D-Mannose 6-phosphate <=> D-Mannose 1-phosphate (R01818, EC 5.4.2.8). Catalysed by phosphomannomutase: N24_0820, manB (N24_0870).
Step 3: D-Mannose 1-phosphate => GDP-mannose. GTP + D-Mannose 1-phosphate <=> Diphosphate + GDP-mannose (R00885, EC 2.7.7.13). Catalysed by mannose-1-phosphate guanylyltransferase: N24_0866.

## Further reactions
D-Fructose 6-phosphate => D-Fructose 1,6-bisphosphate. ATP + D-Fructose 6-phosphate <=> ADP + D-Fructose 1,6-bisphosphate (R00756, EC 2.7.1.11). Catalysed by ATP-dependent phosphofructokinase / diphosphate-dependent phosphofructokinase: N24_1371.
D-Fructose 1,6-bisphosphate => D-Fructose 6-phosphate. D-Fructose 1,6-bisphosphate + H2O <=> D-Fructose 6-phosphate + Orthophosphate (R00762, EC 3.1.3.11). Catalysed by fructose-1,6-bisphosphatase II: glpX (N24_1136).
D-Fructose 6-phosphate <=> D-Fructose 1,6-bisphosphate. Diphosphate + D-Fructose 6-phosphate <=> Orthophosphate + D-Fructose 1,6-bisphosphate (R00764, EC 2.7.1.90). Catalysed by ATP-dependent phosphofructokinase / diphosphate-dependent phosphofructokinase: N24_1371.
D-Fructose 1,6-bisphosphate <=> D-Glyceraldehyde 3-phosphate. D-Fructose 1,6-bisphosphate <=> Glycerone phosphate + D-Glyceraldehyde 3-phosphate (R01068, EC 4.1.2.13). Catalysed by fructose-bisphosphate aldolase, class II: fda (N24_2860).
D-Glyceraldehyde 3-phosphate <=> Glycerone phosphate (R01015, EC 5.3.1.1). Catalysed by triosephosphate isomerase (TIM): tpiA (N24_1668).
D-Fructose 1-phosphate <=> Glycerone phosphate + D-Glyceraldehyde (R02568, EC 4.1.2.13). Catalysed by fructose-bisphosphate aldolase, class II: fda.
D-Fructose 1-phosphate => D-Fructose 1,6-bisphosphate. ATP + D-Fructose 1-phosphate <=> ADP + D-Fructose 1,6-bisphosphate (R13203, EC 2.7.1.56). Catalysed by 1-phosphofructokinase: N24_2003, fruK (N24_2006).
D-Fructose => D-Fructose 1-phosphate. Protein N(pi)-phospho-L-histidine + D-Fructose <=> Protein histidine + D-Fructose 1-phosphate (R03232, EC 2.7.1.202). Catalysed by fructose PTS system EIIA component: N24_3086; fructose PTS system EIIB component: N24_3087; fructose PTS system EIIBC or EIIC component: ptsF (N24_2007), N24_3088.
D-Allose 6-phosphate <=> D-Allulose 6-phosphate (R09030, EC 5.3.1.6). Catalysed by ribose 5-phosphate isomerase B: N24_2502.
D-Allulose 6-phosphate <=> D-Fructose 6-phosphate (R09031, EC 5.1.3.-). Catalysed by D-allulose-6-phosphate 3-epimerase: N24_3089.
D-Mannitol 1-phosphate <=> D-Fructose 6-phosphate. D-Mannitol 1-phosphate + NAD+ <=> D-Fructose 6-phosphate + NADH + H+ (R00758, EC 1.1.1.17). Catalysed by mannitol-1-phosphate 5-dehydrogenase: mtlD (N24_2335).
Mannitol <=> D-Fructose. Mannitol + NAD+ <=> D-Fructose + NADH + H+ (R00868, EC 1.1.1.67). Catalysed by mannitol 2-dehydrogenase: N24_0202.
Mannitol => D-Mannitol 1-phosphate. Protein N(pi)-phospho-L-histidine + Mannitol <=> Protein histidine + D-Mannitol 1-phosphate (R02704, EC 2.7.1.197). Catalysed by mannitol PTS system EIICBA or EIICB component: mtlA (N24_2336).

## Compounds on the reference map, across all species
D-Fructose 6-phosphate; D-Fructose; GDP-mannose; Glycerone phosphate; D-Glyceraldehyde 3-phosphate; D-Mannose; (S)-Lactate; L-Sorbose; alpha-D-Glucose; D-Mannose 6-phosphate; GDP-L-fucose; D-Fructose 1,6-bisphosphate; Mannitol; (S)-Lactaldehyde; Mannan; L-Rhamnose; D-Glyceraldehyde; D-Mannose 1-phosphate; D-Mannitol 1-phosphate; beta-D-Fructose 2,6-bisphosphate; D-Sorbitol; L-Rhamnulose; GDP-D-mannuronate; L-Fucose; D-Fructose 1-phosphate; Sorbitol 6-phosphate; L-Fuculose 1-phosphate; L-Rhamnulose 1-phosphate; GDP-4-dehydro-6-deoxy-D-mannose; Fructan; D-Allose; L-Fuconate; L-Fuculose; (Alginate)n; L-Rhamnonate; L-Rhamnofuranose; 1,4-beta-D-Mannan; Sorbose 1-phosphate; D-Allose 6-phosphate; GDP-6-deoxy-D-talose; L-Fucose 1-phosphate; L-Rhamnono-1,4-lactone; GDP-6-deoxy-D-mannose; beta-D-Fructose 2-phosphate; 2-Dehydro-3-deoxy-L-fuconate; 2-Dehydro-3-deoxy-L-rhamnonate; (beta-D-Mannuronate)n; Oligouronide with 4-deoxy-alpha-L-erythro-hex-4-enopyranuronosyl group; ADP-mannose; 2-(alpha-D-Mannosyl)-3-phosphoglycerate; 2-O-(alpha-D-Mannosyl)-D-glycerate; L-Fucono-1,5-lactone; D-Allulose 6-phosphate; 2,4-Diketo-3-deoxy-L-fuconate; beta-L-Fucopyranose

## Modules complete in this genome
GDP-Man biosynthesis, Fru-6P => GDP-Man (M01000)

## Related pathways
Glycolysis / Gluconeogenesis; Galactose metabolism; Ascorbate and aldarate metabolism; Amino sugar and nucleotide sugar metabolism; Pyruvate metabolism
